Organism: Bradyrhizobium cytisi. Proteins placed by automatic annotation (unreviewed entries).

Sub-pathway: 2-oxobutanoate from pyruvate
Step 1 of 3: (R)-citramalate synthase (EC 2.3.3.21). Genes: FXB38_22360 (A0A5S4WN52)
  pyruvate + acetyl-CoA + H2O = (3R)-citramalate + CoA + H(+) [RHEA:19045]

Sub-pathway: L-isoleucine from 2-oxobutanoate
Step 1 of 4: acetolactate synthase (EC 2.2.1.6). Genes: FXB38_28135 (A0A5S4WA80), ilvN (FXB38_28140, A0A5S4WF56)
  2 pyruvate + H(+) = (2S)-2-acetolactate + CO2 [RHEA:25249]
Step 2 of 4: ketol-acid reductoisomerase (NADP(+)) (EC 1.1.1.86); ketol-acid reductoisomerase [NAD(P)(+)] (EC 1.1.1.383). Genes: ilvC (FXB38_28160, A0A5S4WAG1)
  (2R)-2,3-dihydroxy-3-methylbutanoate + NADP(+) = (2S)-2-acetolactate + NADPH + H(+) [RHEA:22068]
  (2R,3R)-2,3-dihydroxy-3-methylpentanoate + NADP(+) = (S)-2-ethyl-2-hydroxy-3-oxobutanoate + NADPH + H(+) [RHEA:13493]
Step 3 of 4: dihydroxy-acid dehydratase (EC 4.2.1.9). Genes: ilvD (FXB38_19890, A0A5S4WLU7)
  (2R)-2,3-dihydroxy-3-methylbutanoate = 3-methyl-2-oxobutanoate + H2O [RHEA:24809]
  (2R,3R)-2,3-dihydroxy-3-methylpentanoate = (S)-3-methyl-2-oxopentanoate + H2O [RHEA:27694]
Step 3 of 4: dihydroxy-acid dehydratase (EC 4.2.1.9). Genes: ilvD (FXB38_25905, A0A5S4WDT6), ilvD (FXB38_02830, A0A5S4X1D4)
  (2R,3R)-2,3-dihydroxy-3-methylpentanoate = (S)-3-methyl-2-oxopentanoate + H2O [RHEA:27694]
  (2R)-2,3-dihydroxy-3-methylbutanoate = 3-methyl-2-oxobutanoate + H2O [RHEA:24809]
Step 4 of 4: branched-chain-amino-acid transaminase (EC 2.6.1.42). Genes: FXB38_12255 (A0A5S4WY59)
  L-isoleucine + 2-oxoglutarate = (S)-3-methyl-2-oxopentanoate + L-glutamate [RHEA:24801]
  L-valine + 2-oxoglutarate = 3-methyl-2-oxobutanoate + L-glutamate [RHEA:24813]
  L-leucine + 2-oxoglutarate = 4-methyl-2-oxopentanoate + L-glutamate [RHEA:18321]

Pathway: L-isoleucine biosynthesis (amino-acid biosynthesis) in Bradyrhizobium cytisi.
